EMBL GEMs Algibacter lectus DSM 15365: Methylglyoxal Metabolism
Organism: Algibacter lectus DSM 15365
5 reactions and 3 genes.
The model file names no subsystems; reactions are grouped by the subsystem or pathway that their identifiers have in BiGG, VMH, KEGG or MetaCyc, so a group may be only a fragment of its pathway.

1. Hydroxyacylglutathione hydrolase, EC 3.1.2.6
   H2O + (R)-S-Lactoylglutathione => Reduced glutathione + H+ + D-Lactate  (cytosol)
   Genes: DFQ06_RS07440 [WP_042497329_1]

2. Lacaldehyde reductase (R-propane-1,2-diol forming), EC 1.1.1.77
   H+ + D-Lactaldehyde + NADH <=> (R)-Propane-1,2-diol + NAD+  (cytosol)

3. Methylglyoxal synthase, EC 4.2.3.3
   Dihydroxyacetone phosphate => Methylglyoxal + Phosphate  (cytosol)
   Genes: none (spontaneous)

4. Aldose reductase (methylglyoxal), EC 1.1.1.-
   H+ + Methylglyoxal + NADPH => Acetol + NADP+  (cytosol)
   Genes: WP_042495261.1

5. L-Lactaldehyde:NADP+ 1-oxidoreductase, EC 1.2.1.49
   H+ + Methylglyoxal + NADPH => L-Lactaldehyde + NADP+  (cytosol)
   Genes: WP_042505596.1